L-isoleucine biosynthesis in Leucocoprinus leucothites

Class: Amino-acid biosynthesis. Proteins placed by automatic annotation (unreviewed entries).

Sub-pathway: 2-oxobutanoate from L-threonine
Step 1 of 1: threonine ammonia-lyase (EC 4.3.1.19). Genes: D9756_005327 (A0A8H5FZY2)
  L-threonine = 2-oxobutanoate + NH4(+) [RHEA:22108]

Sub-pathway: L-isoleucine from 2-oxobutanoate
Step 1 of 4: acetolactate synthase (EC 2.2.1.6). Genes: D9756_001206 (A0A8H5G3Z0)
  2 pyruvate + H(+) = (2S)-2-acetolactate + CO2 [RHEA:25249]
Step 2 of 4: ketol-acid reductoisomerase (NADP(+)) (EC 1.1.1.86); ketol-acid reductoisomerase [NAD(P)(+)] (EC 1.1.1.383). Genes: D9756_003327 (A0A8H5G7P2)
  (2R)-2,3-dihydroxy-3-methylbutanoate + NADP(+) = (2S)-2-acetolactate + NADPH + H(+) [RHEA:22068]
  (2R,3R)-2,3-dihydroxy-3-methylpentanoate + NADP(+) = (S)-2-ethyl-2-hydroxy-3-oxobutanoate + NADPH + H(+) [RHEA:13493]
Step 3 of 4: dihydroxy-acid dehydratase (EC 4.2.1.9). Genes: D9756_007600 (A0A8H5FX34)
  (2R,3R)-2,3-dihydroxy-3-methylpentanoate = (S)-3-methyl-2-oxopentanoate + H2O [RHEA:27694]
  (2R)-2,3-dihydroxy-3-methylbutanoate = 3-methyl-2-oxobutanoate + H2O [RHEA:24809]

Not placed at a step:
Other members. Genes: D9756_007410 (A0A8H5FWQ4)
